# Cytoskeleton organisation > microfilament network > myosin microfilament-based motor protein activities

Organism: Phyllostachys edulis
Source: MapMan bin assignment (PLAZA 5.0)

Cytoskeleton organisation > microfilament network > myosin microfilament-based motor protein activities > class XI myosin (13):
PH02Gene05893 PH02Gene07930 PH02Gene09497 PH02Gene10030 PH02Gene10958 PH02Gene11963 PH02Gene14086 PH02Gene14198 PH02Gene24561 PH02Gene32413 PH02Gene33360 PH02Gene33576 PH02Gene42182

Cytoskeleton organisation > microfilament network > myosin microfilament-based motor protein activities > class VIII myosin (4):
- PH02Gene26693
- PH02Gene11598
- PH02Gene07000
- PH02Gene27081

Cytoskeleton organisation > microfilament network > myosin microfilament-based motor protein activities > myosin receptor (MyoB) (13):
- PH02Gene17868
- PH02Gene11835
- PH02Gene13916
- PH02Gene00701
- PH02Gene27666
- PH02Gene37037
- PH02Gene43592
- PH02Gene30165
- PH02Gene09937
- PH02Gene23073
- PH02Gene19421
- PH02Gene40060
- PH02Gene03071

Cytoskeleton organisation > microfilament network > myosin microfilament-based motor protein activities > myosin adaptor protein (MadA) (9):
- PH02Gene02426
- PH02Gene10680
- PH02Gene05548
- PH02Gene03430
- PH02Gene36234
- PH02Gene17534
- PH02Gene32468
- PH02Gene19103
- PH02Gene22117

Cytoskeleton organisation > microfilament network > myosin microfilament-based motor protein activities > myosin adaptor protein (MadB) (9):
- PH02Gene07822
- PH02Gene09292
- PH02Gene29586
- PH02Gene30320
- PH02Gene40332
- PH02Gene41221
- PH02Gene43691
- PH02Gene46909
- PH02Gene47443

Identifier: 20.2.4
Parent bin: Cytoskeleton organisation > microfilament network
Child terms with annotated genes: Cytoskeleton organisation > microfilament network > myosin microfilament-based motor protein activities > class XI myosin (13); Cytoskeleton organisation > microfilament network > myosin microfilament-based motor protein activities > class VIII myosin (4); Cytoskeleton organisation > microfilament network > myosin microfilament-based motor protein activities > myosin receptor (MyoB) (13); Cytoskeleton organisation > microfilament network > myosin microfilament-based motor protein activities > myosin adaptor protein (MadA) (9); Cytoskeleton organisation > microfilament network > myosin microfilament-based motor protein activities > myosin adaptor protein (MadB) (9)
